Pathway: Homologous recombination - Dichelobacter nodosus
KEGG pathway dno03440
Organism: Dichelobacter nodosus (Prokaryotes > Bacteria > other Gammaproteobacteria > Dichelobacter)
Derived from the reference map by orthology, which does not show that the pathway is active here.
Class: Genetic Information Processing > Replication and repair

Homologous recombination (HR) is essential for the accurate repair of DNA double-strand breaks (DSBs), potentially lethal lesions. HR takes place in the late S-G2 phase of the cell cycle and involves the generation of a single-stranded region of DNA, followed by strand invasion, formation of a Holliday junction, DNA synthesis using the intact strand as a template, branch migration and resolution. It is investigated that RecA/Rad51 family proteins play a central role. The breast cancer susceptibility protein Brca2 and the RecQ helicase BLM (Bloom syndrome mutated) are tumor suppressors that maintain genome integrity, at least in part, through HR.

Genes:
- recJ (DNO_0592): DNA exonuclease RecJ [K07462; EC 3.1.-.-]
- ssb-1 (DNO_0126): single-strand binding protein [K03111]
- ssb-2 (DNO_0767): single-strand binding protein [K03111]
- recF (DNO_0202): DNA replication and repair protein RecF [K03629]
- recO (DNO_1128): hypothetical protein [K03584]
- recR (DNO_0953): recombination protein RecR [K06187]
- recA (DNO_0288): DNA recombination protein RecA [K03553]
- polA (DNO_0206): DNA polymerase I [K02335; EC 2.7.7.7]
- ruvA (DNO_1177): holliday junction DNA helicase RuvA [K03550]
- ruvB (DNO_1176): holliday junction DNA helicase RuvB [K03551; EC 5.6.2.4]
- ruvC (DNO_1178): crossover junction endodeoxyribonuclease RuvC [K01159; EC 3.1.21.10]
- recG (DNO_1018): ATP-dependent DNA helicase RecG [K03655; EC 5.6.2.4]
- recB (DNO_1165): exonuclease V, beta subunit [K03582; EC 3.1.11.5]
- recC (DNO_0251): Exodeoxyribonuclease V, gamma subunit [K03583; EC 3.1.11.5]
- recD (DNO_0408): exonuclease V, alpha subunit [K03581; EC 3.1.11.5]
- dnaE (DNO_0688): DNA polymerase III, alpha subunit [K02337; EC 2.7.7.7]
- dnaN (DNO_0002): DNA polymerase III, beta subunit [K02338; EC 2.7.7.7]
- dnaX (DNO_0955): DNA polymerase III, subunits gamma and tau [K02343; EC 2.7.7.7]
- holA (DNO_0244): DNA polymerase III, delta subunit [K02340; EC 2.7.7.7]
- holB (DNO_1214): DNA polymerase III, delta' subunit [K02341; EC 2.7.7.7]
- dnaQ (DNO_0906): DNA polymerase III, epsilon subunit [K02342; EC 2.7.7.7]
- holC (DNO_0457): DNA polymerase III chi subunit [K02339; EC 2.7.7.7]
- priA (DNO_0356): primosomal protein N' [K04066; EC 5.6.2.4]
